Nucleotide metabolism > pyrimidines > de novo biosynthesis > CTP synthetase
Oryza sativa ssp. indica, MapMan bin assignment (PLAZA 5.0)

Identifier: 6.2.1.6
Parent bin: Nucleotide metabolism > pyrimidines > de novo biosynthesis

Genes assigned to this bin (7):
OsR498G0101676300.01 OsR498G0511368600.01 OsR498G1221866400.01 OsR498G0511368200.01 OsR498G0101547800.01 OsR498G0511370300.01 OsR498G0511377600.01
